One subsystem of EMBL GEMs Lactobacillus oeni DSM 19972, a genome-scale metabolic model of Lactobacillus oeni DSM 19972: 4 reactions and 2 genes.
The model file names no subsystems; reactions are grouped by the subsystem or pathway that their identifiers have in BiGG, VMH, KEGG or MetaCyc, so a group may be only a fragment of its pathway.

- ATP + Deoxyadenosine => ADP + DAMP + H+ in the cytosol. Deoxyadenosine kinase (EC 2.7.1.76), encoded by WP_057895517.1.
- ATP + Deoxyguanosine => ADP + DGMP + H+ in the cytosol. Deoxyguanosine kinase (EC 2.7.1.113, 2.7.1.145, 2.7.1.74), no gene assigned.
- Guanosine + H2O => Guanine + D-Ribose in the cytosol. Gnnuc (EC 3.2.2.8), no gene assigned.
- ATP + IDP => ADP + ITP in the cytosol. Nucleoside diphosphate kinase  ATPIDP (EC 2.7.4.6), encoded by WP_057896434.1.

Genes: WP_057895517.1, WP_057896434.1

Subsystem: Purine metabolism